One subsystem of Minicystis-rosea (paromita98/RECONSTRUCTION-OF-GENOME-SCALE-METABOLIC-MODEL), a genome-scale metabolic model of Minicystis rosea: 3 reactions and 1 gene.

1. 3-Oxopropanoate:NAD+ oxidoreductase (decarboxylating, CoA-acetylating), EC 1.2.1.18
   NAD + CoA + 3-Oxopropanoate -> CO2 + NADH + Acetyl-CoA  (cytosol)
   Genes: NZ_CP016211_1_15299171_15297720

2. 3-Oxopropanoate:NADP+ oxidoreductase (decarboxylating, CoA-acetylating), EC 1.2.1.18
   NADP + CoA + 3-Oxopropanoate -> CO2 + NADPH + Acetyl-CoA  (cytosol)
   Genes: NZ_CP016211_1_15299171_15297720

3. 3-oxopropanoate:NADP+ oxidoreductase (CoA-malonylating), EC 1.2.1.18
   NADP + CoA + 3-Oxopropanoate <-> H+ + NADPH + Malonyl-CoA  (cytosol)
   Genes: NZ_CP016211_1_15299171_15297720

Subsystem: myo-inositol degradation I